Organism: Fragaria vesca
Source: MapMan bin assignment (PLAZA 5.0)

Genes assigned to this bin (1):
- FvH4_6g23850

MapMan bin: Protein homeostasis > ubiquitin-proteasome system > N-degron pathways > Arg/N-degron pathway > N-terminal modification > Nt-glutamine amidase (NTAQ)
Identifier: 19.2.1.2.1.3
Parent bin: Protein homeostasis > ubiquitin-proteasome system > N-degron pathways > Arg/N-degron pathway > N-terminal modification
